Organism: Oecophyllibacter saccharovorans. Proteins placed by automatic annotation (unreviewed entries).

Member: preQ1 synthase (EC 1.7.1.13). Genes: queF (E3202_06935, A0A506ULK0)
  7-aminomethyl-7-carbaguanine + 2 NADP(+) = 7-cyano-7-carbaguanine + 2 NADPH + 3 H(+) [RHEA:13409]
Member: tRNA-guanosine(34) preQ1 transglycosylase (EC 2.4.2.29). Genes: tgt (E3202_03505, A0A506URM3)
  7-aminomethyl-7-carbaguanine + guanosine(34) in tRNA = 7-aminomethyl-7-carbaguanosine(34) in tRNA + guanine [RHEA:24104]
Member: S-adenosylmethionine:tRNA ribosyltransferase-isomerase (EC 2.4.99.17). Genes: queA (E3202_03500, A0A506US94)
  7-aminomethyl-7-carbaguanosine(34) in tRNA + S-adenosyl-L-methionine = epoxyqueuosine(34) in tRNA + adenine + L-methionine + 2 H(+) [RHEA:32155]

Pathway: tRNA-queuosine biosynthesis (trna modification) in Oecophyllibacter saccharovorans.
